Fatty acid beta-oxidation in Aspergillus vadensis CBS 113365

Class: Lipid metabolism. Proteins placed by automatic annotation (unreviewed entries).

Member: enoyl-CoA hydratase 2 (EC 4.2.1.119); (3R)-hydroxyacyl-CoA dehydrogenase (EC 1.1.1.n12). Genes: BO88DRAFT_401764 (A0A319BIP9)
  a (3R)-3-hydroxyacyl-CoA = a (2E)-enoyl-CoA + H2O [RHEA:26526]
  a (3R)-3-hydroxyacyl-CoA + NAD(+) = a 3-oxoacyl-CoA + NADH + H(+) [RHEA:32711]
Other members. Genes: BO88DRAFT_407243 (A0A319B2H8)
